# Protein processing in endoplasmic reticulum - Methanothermobacter thermautotrophicus
KEGG pathway mth04141
Organism: Methanothermobacter thermautotrophicus (Prokaryotes > Archaea > Methanobacteriota > Methanothermobacter)
Genes are placed on KEGG's reference pathway by orthology. The organism may not use every step.
Class: Genetic Information Processing > Folding, sorting and degradation

The endoplasmic reticulum (ER) is a subcellular organelle where proteins are folded with the help of lumenal chaperones. Newly synthesized peptides enter the ER via the sec61 pore and are glycosylated. Correctly folded proteins are packaged into transport vesicles that shuttle them to the Golgi complex. Misfolded proteins are retained within the ER lumen in complex with molecular chaperones. Proteins that are terminally misfolded bind to BiP and are directed toward degradation through the proteasome in a process called ER-associated degradation (ERAD). Accumulation of misfolded proteins in the ER causes ER stress and activates a signaling pathway called the unfolded protein response (UPR). In certain severe situations, however, the protective mechanisms activated by the UPR are not sufficient to restore normal ER function and cells die by apoptosis.

Genes
* MTH_1677: protein translocation complex sec61 gamma subunit related protein [K07342]
* MTH_420: conserved protein [K07151; EC 2.4.99.18]
* MTH_1639: cell division control protein Cdc48 [K13525]
* MTH_859: heat shock protein, class I [K13993]
* MTH_1308: translation initiation factor eIF-2, alpha subunit [K03237]
